Protein biosynthesis > ribosome biogenesis > large ribosomal subunit (LSU) > LSU proteome > component RPL22
Aegilops tauschii, MapMan bin assignment (PLAZA 5.0)

Identifier: 17.1.2.1.22
Parent bin: Protein biosynthesis > ribosome biogenesis > large ribosomal subunit (LSU) > LSU proteome

Genes assigned to this bin (2):
- AET7Gv20835900
- AET2Gv20222100
